# Chromatin organisation > DNA methylation > RNA-directed DNA methylation (RdDM) pathway > endoribonuclease (DCL3)

Organism: Oryza sativa Japonica Group
Source: MapMan bin assignment (MapMan store resource 541)

Genes assigned to this bin (2):
- LOC4348944 (endoribonuclease Dicer homolog 3b)
- LOC4324864 (endoribonuclease Dicer homolog 3a-like)

Identifier: 12.5.1.7
Parent bin: Chromatin organisation > DNA methylation > RNA-directed DNA methylation (RdDM) pathway
